beta-Alanine metabolism - Bactrocera dorsalis (oriental fruit fly)
KEGG pathway bdr00410
Organism: Bactrocera dorsalis (oriental fruit fly) (Eukaryotes > Animals > Insects > Diptera)
Genes are placed on KEGG's reference pathway by orthology. The organism may not use every step.
Class: Metabolism > Metabolism of other amino acids

## Malonate semialdehyde pathway, propanoyl-CoA => acetyl-CoA (module M00013, complete in this genome)
1) Propanoyl-CoA <=> Propenoyl-CoA. Electron-transferring flavoprotein + Propanoyl-CoA <=> Reduced electron-transferring flavoprotein + Propenoyl-CoA (R04432, EC 1.3.8.1). Catalysed by butyryl-CoA dehydrogenase: Arc42 (105230446). Alternatively: Propanoyl-CoA + Oxygen <=> Propenoyl-CoA + Hydrogen peroxide (R12356, EC 1.3.3.6). Catalysed by acyl-CoA oxidase: Acox3 (105232343), ACOX1 (105232148), 105224054, 105229192, 105229168, 105229169, 105230729.
2) Propenoyl-CoA <=> 3-Hydroxypropionyl-CoA. 3-Hydroxypropionyl-CoA <=> Propenoyl-CoA + H2O (R03045, EC 4.2.1.17). Catalysed by enoyl-CoA hydratase: Echs1 (105232833); enoyl-CoA hydratase / long-chain 3-hydroxyacyl-CoA dehydrogenase: Mtpalpha (105224381).
3) 3-Hydroxypropionyl-CoA <=> 3-Hydroxypropanoate. 3-Hydroxypropanoate + CoA <=> 3-Hydroxypropionyl-CoA + H2O (R03158, EC 3.1.2.4). Catalysed by 3-hydroxyisobutyryl-CoA hydrolase: Hibch (105227029).
4) 3-Hydroxypropanoate <=> 3-Oxopropanoate. 3-Hydroxypropanoate + NAD+ <=> 3-Oxopropanoate + NADH + H+ (R01608, EC 1.1.1.59). Catalysed by 3-hydroxyisobutyrate/3-hydroxypropionate dehydrogenase: 105226223.
5) 3-Oxopropanoate => Acetyl-CoA. 3-Oxopropanoate + CoA + NAD+ <=> Acetyl-CoA + CO2 + NADH + H+ (R00705, EC 1.2.1.18, 1.2.1.27). Catalysed by malonate-semialdehyde dehydrogenase (acetylating) / methylmalonate-semialdehyde dehydrogenase: 105230362. Alternatively: 3-Oxopropanoate + CoA + NADP+ <=> Acetyl-CoA + CO2 + NADPH + H+ (R00706, EC 1.2.1.18). Catalysed by malonate-semialdehyde dehydrogenase (acetylating) / methylmalonate-semialdehyde dehydrogenase: 105230362.

## Pyrimidine degradation, uracil => beta-alanine, thymine => 3-aminoisobutanoate (module M00046, complete in this genome)
1) Uracil <=> 5,6-Dihydrouracil. 5,6-Dihydrouracil + NADP+ <=> Uracil + NADPH + H+ (R00978, EC 1.3.1.2). Catalysed by dihydropyrimidine dehydrogenase (NADP+): 105224908, su(r) (105224909).
2) 5,6-Dihydrouracil <=> 3-Ureidopropionate. 5,6-Dihydrouracil + H2O <=> 3-Ureidopropionate (R02269, EC 3.5.2.2). Catalysed by dihydropyrimidinase: CRMP (105226577).
3) 3-Ureidopropionate <=> beta-Alanine. 3-Ureidopropionate + H2O <=> beta-Alanine + CO2 + Ammonia (R00905, EC 3.5.1.6). Catalysed by beta-ureidopropionase: 105222357.
4) New starting compound: Thymine => (R)-5,6-Dihydrothymine. (R)-5,6-Dihydrothymine + NADP+ <=> Thymine + NADPH + H+ (R01415, EC 1.3.1.2). Catalysed by dihydropyrimidine dehydrogenase (NADP+): 105224908, su(r).
5) (R)-5,6-Dihydrothymine => (R)-3-Ureidoisobutyrate. (R)-5,6-Dihydrothymine + H2O <=> (R)-3-Ureidoisobutyrate (R03055, EC 3.5.2.2). Catalysed by dihydropyrimidinase: CRMP.
6) (R)-3-Ureidoisobutyrate => (R)-3-Amino-2-methylpropanoate. (R)-3-Ureidoisobutyrate + H2O <=> (R)-3-Amino-2-methylpropanoate + CO2 + Ammonia (R04666, EC 3.5.1.6). Catalysed by beta-ureidopropionase: 105222357.

## Further reactions
* beta-Alanine <=> 3-Oxopropanoate. beta-Alanine + 2-Oxoglutarate <=> 3-Oxopropanoate + L-Glutamate (R00908, EC 2.6.1.19). Catalysed by 4-aminobutyrate aminotransferase / (S)-3-amino-2-methylpropionate transaminase: Gabat (105230343).
* Carnosine => beta-Alanine + L-Histidine. Carnosine + H2O <=> beta-Alanine + L-Histidine (R01166, EC 3.4.13.18). Catalysed by cytosolic nonspecific dipeptidase: Cndp2 (105225790).
* L-Aspartate => beta-Alanine. L-Aspartate <=> beta-Alanine + CO2 (R00489, EC 4.1.1.11, 4.1.1.15). Catalysed by glutamate decarboxylase: Gad1 (105224871); sulfinoalanine decarboxylase / aspartate 1-decarboxylase: black (105223729), 105229437.
* 3-Aminopropanal => beta-Alanine. 3-Aminopropanal + NAD+ + H2O <=> beta-Alanine + NADH + H+ (R00904, EC 1.2.1.3, 1.2.1.5). Catalysed by aldehyde dehydrogenase (NAD+): 105224514, Aldh (105228363); aldehyde dehydrogenase (NAD(P)+): Aldh-III (105228960); aldehyde dehydrogenase family 7 member A1: Aldh7A1 (105232622).
* 4-Aminobutyraldehyde => 4-Aminobutanoate. 4-Aminobutyraldehyde + NAD+ + H2O <=> 4-Aminobutanoate + NADH + H+ (R02549, EC 1.2.1.3). Catalysed by aldehyde dehydrogenase (NAD+): 105224514, Aldh; aldehyde dehydrogenase family 7 member A1: Aldh7A1.

## Modules complete in this genome
* Pyrimidine degradation, uracil => beta-alanine, thymine => 3-aminoisobutanoate (M00046)
* Malonate semialdehyde pathway, propanoyl-CoA => acetyl-CoA (M00013)
